Carubv10001121m.g targets (part 4 of 4)
Capsella rubella, PlantRegMap

Method: promoter scan with the factor's binding motif, no further support

Genes with the motif in their promoter, continued:
Carubv10021886m.g, Carubv10021888m.g, Carubv10021891m.g, Carubv10021898m.g, Carubv10021914m.g, Carubv10021929m.g, Carubv10021932m.g, Carubv10021933m.g, Carubv10021935m.g, Carubv10021941m.g, Carubv10021946m.g, Carubv10021948m.g, Carubv10021952m.g, Carubv10021962m.g, Carubv10021963m.g, Carubv10021968m.g, Carubv10021970m.g, Carubv10021976m.g, Carubv10021988m.g, Carubv10021989m.g, Carubv10021996m.g, Carubv10022005m.g, Carubv10022013m.g, Carubv10022023m.g, Carubv10022027m.g,
Carubv10022033m.g, Carubv10022036m.g, Carubv10022040m.g, Carubv10022044m.g, Carubv10022048m.g, Carubv10022051m.g, Carubv10022052m.g, Carubv10022053m.g, Carubv10022056m.g, Carubv10022062m.g, Carubv10022071m.g, Carubv10022074m.g, Carubv10022083m.g, Carubv10022088m.g, Carubv10022091m.g, Carubv10022098m.g, Carubv10022115m.g, Carubv10022118m.g, Carubv10022119m.g, Carubv10022121m.g, Carubv10022123m.g, Carubv10022127m.g, Carubv10022136m.g, Carubv10022145m.g, Carubv10022148m.g,
Carubv10022151m.g, Carubv10022164m.g, Carubv10022170m.g, Carubv10022172m.g, Carubv10022198m.g, Carubv10022199m.g, Carubv10022206m.g, Carubv10022220m.g, Carubv10022223m.g, Carubv10022229m.g, Carubv10022239m.g, Carubv10022244m.g, Carubv10022245m.g, Carubv10022253m.g, Carubv10022256m.g, Carubv10022257m.g, Carubv10022267m.g, Carubv10022284m.g, Carubv10022285m.g, Carubv10022288m.g, Carubv10022297m.g, Carubv10022301m.g, Carubv10022302m.g, Carubv10022310m.g, Carubv10022311m.g,
Carubv10022318m.g, Carubv10022329m.g, Carubv10022334m.g, Carubv10022341m.g, Carubv10022342m.g, Carubv10022345m.g, Carubv10022348m.g, Carubv10022352m.g, Carubv10022355m.g, Carubv10022361m.g, Carubv10022364m.g, Carubv10022367m.g, Carubv10022368m.g, Carubv10022372m.g, Carubv10022387m.g, Carubv10022389m.g, Carubv10022396m.g, Carubv10022403m.g, Carubv10022404m.g, Carubv10022412m.g, Carubv10022414m.g, Carubv10022419m.g, Carubv10022422m.g, Carubv10022431m.g, Carubv10022445m.g,
Carubv10022446m.g, Carubv10022448m.g, Carubv10022453m.g, Carubv10022458m.g, Carubv10022459m.g, Carubv10022464m.g, Carubv10022466m.g, Carubv10022469m.g, Carubv10022476m.g, Carubv10022488m.g, Carubv10022491m.g, Carubv10022497m.g, Carubv10022498m.g, Carubv10022499m.g, Carubv10022500m.g, Carubv10022501m.g, Carubv10022504m.g, Carubv10022507m.g, Carubv10022514m.g, Carubv10022515m.g, Carubv10022518m.g, Carubv10022523m.g, Carubv10022534m.g, Carubv10022547m.g, Carubv10022553m.g,
Carubv10022555m.g, Carubv10022561m.g, Carubv10022569m.g, Carubv10022571m.g, Carubv10022574m.g, Carubv10022579m.g, Carubv10022581m.g, Carubv10022586m.g, Carubv10022587m.g, Carubv10022597m.g, Carubv10022599m.g, Carubv10022600m.g, Carubv10022602m.g, Carubv10022603m.g, Carubv10022607m.g, Carubv10022614m.g, Carubv10022620m.g, Carubv10022629m.g, Carubv10022637m.g, Carubv10022640m.g, Carubv10022650m.g, Carubv10022651m.g, Carubv10022656m.g, Carubv10022657m.g, Carubv10022659m.g,
Carubv10022662m.g, Carubv10022664m.g, Carubv10022669m.g, Carubv10022673m.g, Carubv10022675m.g, Carubv10022679m.g, Carubv10022684m.g, Carubv10022693m.g, Carubv10022694m.g, Carubv10022697m.g, Carubv10022704m.g, Carubv10022705m.g, Carubv10022706m.g, Carubv10022708m.g, Carubv10022714m.g, Carubv10022724m.g, Carubv10022726m.g, Carubv10022732m.g, Carubv10022743m.g, Carubv10022744m.g, Carubv10022751m.g, Carubv10022756m.g, Carubv10022757m.g, Carubv10022759m.g, Carubv10022763m.g,
Carubv10022765m.g, Carubv10022769m.g, Carubv10022772m.g, Carubv10022773m.g, Carubv10022775m.g, Carubv10022778m.g, Carubv10022779m.g, Carubv10022780m.g, Carubv10022781m.g, Carubv10022783m.g, Carubv10022789m.g, Carubv10022795m.g, Carubv10022796m.g, Carubv10022799m.g, Carubv10022812m.g, Carubv10022820m.g, Carubv10022822m.g, Carubv10022827m.g, Carubv10022828m.g, Carubv10022832m.g, Carubv10022834m.g, Carubv10022837m.g, Carubv10022841m.g, Carubv10022847m.g, Carubv10022848m.g,
Carubv10022860m.g, Carubv10022862m.g, Carubv10022864m.g, Carubv10022868m.g, Carubv10022876m.g, Carubv10022884m.g, Carubv10022885m.g, Carubv10022888m.g, Carubv10022892m.g, Carubv10022893m.g, Carubv10022896m.g, Carubv10022906m.g, Carubv10022909m.g, Carubv10022914m.g, Carubv10022920m.g, Carubv10022924m.g, Carubv10022926m.g, Carubv10022932m.g, Carubv10022936m.g, Carubv10022940m.g, Carubv10022950m.g, Carubv10022954m.g, Carubv10022967m.g, Carubv10022969m.g, Carubv10022976m.g,
Carubv10022979m.g, Carubv10022982m.g, Carubv10022984m.g, Carubv10022991m.g, Carubv10022993m.g, Carubv10023002m.g, Carubv10023004m.g, Carubv10023005m.g, Carubv10023023m.g, Carubv10023024m.g, Carubv10023027m.g, Carubv10023030m.g, Carubv10023034m.g, Carubv10023039m.g, Carubv10023041m.g, Carubv10023043m.g, Carubv10023054m.g, Carubv10023057m.g, Carubv10023060m.g, Carubv10023068m.g, Carubv10023074m.g, Carubv10023075m.g, Carubv10023079m.g, Carubv10023082m.g, Carubv10023087m.g,
Carubv10023088m.g, Carubv10023089m.g, Carubv10023091m.g, Carubv10023093m.g, Carubv10023095m.g, Carubv10023101m.g, Carubv10023103m.g, Carubv10023104m.g, Carubv10023110m.g, Carubv10023122m.g, Carubv10023123m.g, Carubv10023125m.g, Carubv10023127m.g, Carubv10023134m.g, Carubv10023135m.g, Carubv10023139m.g, Carubv10023147m.g, Carubv10023149m.g, Carubv10023154m.g, Carubv10023157m.g, Carubv10023159m.g, Carubv10023160m.g, Carubv10023167m.g, Carubv10023168m.g, Carubv10023174m.g,
Carubv10023177m.g, Carubv10023178m.g, Carubv10023181m.g, Carubv10023186m.g, Carubv10023189m.g, Carubv10023191m.g, Carubv10023193m.g, Carubv10023201m.g, Carubv10023203m.g, Carubv10023206m.g, Carubv10023207m.g, Carubv10023208m.g, Carubv10023221m.g, Carubv10023226m.g, Carubv10023227m.g, Carubv10023228m.g, Carubv10023238m.g, Carubv10023246m.g, Carubv10023251m.g, Carubv10023262m.g, Carubv10023272m.g, Carubv10023284m.g, Carubv10023287m.g, Carubv10023288m.g, Carubv10023290m.g,
Carubv10023297m.g, Carubv10023299m.g, Carubv10023300m.g, Carubv10023307m.g, Carubv10023309m.g, Carubv10023317m.g, Carubv10023319m.g, Carubv10023337m.g, Carubv10023341m.g, Carubv10023342m.g, Carubv10023364m.g, Carubv10023370m.g, Carubv10023373m.g, Carubv10023378m.g, Carubv10023380m.g, Carubv10023383m.g, Carubv10023384m.g, Carubv10023385m.g, Carubv10023387m.g, Carubv10023389m.g, Carubv10023418m.g, Carubv10023424m.g, Carubv10023425m.g, Carubv10023434m.g, Carubv10023444m.g,
Carubv10023464m.g, Carubv10023471m.g, Carubv10023472m.g, Carubv10023473m.g, Carubv10023474m.g, Carubv10023475m.g, Carubv10023476m.g, Carubv10023495m.g, Carubv10023497m.g, Carubv10023503m.g, Carubv10023522m.g, Carubv10023524m.g, Carubv10023526m.g, Carubv10023529m.g, Carubv10023532m.g, Carubv10023541m.g, Carubv10023543m.g, Carubv10023550m.g, Carubv10023560m.g, Carubv10023561m.g, Carubv10023562m.g, Carubv10023565m.g, Carubv10023566m.g, Carubv10023567m.g, Carubv10023574m.g,
Carubv10023577m.g, Carubv10023578m.g, Carubv10023582m.g, Carubv10023589m.g, Carubv10023591m.g, Carubv10023592m.g, Carubv10023593m.g, Carubv10023594m.g, Carubv10023595m.g, Carubv10023597m.g, Carubv10023601m.g, Carubv10023602m.g, Carubv10023606m.g, Carubv10023612m.g, Carubv10023615m.g, Carubv10023618m.g, Carubv10023623m.g, Carubv10023632m.g, Carubv10023635m.g, Carubv10023640m.g, Carubv10023641m.g, Carubv10023642m.g, Carubv10023645m.g, Carubv10023651m.g, Carubv10023656m.g,
Carubv10023665m.g, Carubv10023674m.g, Carubv10023681m.g, Carubv10023683m.g, Carubv10023691m.g, Carubv10023700m.g, Carubv10023701m.g, Carubv10023706m.g, Carubv10023711m.g, Carubv10023718m.g, Carubv10023723m.g, Carubv10023724m.g, Carubv10023725m.g, Carubv10023735m.g, Carubv10023752m.g, Carubv10023758m.g, Carubv10023769m.g, Carubv10023778m.g, Carubv10023779m.g, Carubv10023780m.g, Carubv10023781m.g, Carubv10023783m.g, Carubv10023789m.g, Carubv10023796m.g, Carubv10023802m.g,
Carubv10023811m.g, Carubv10023820m.g, Carubv10023822m.g, Carubv10023823m.g, Carubv10023824m.g, Carubv10023829m.g, Carubv10023830m.g, Carubv10023831m.g, Carubv10023837m.g, Carubv10023838m.g, Carubv10023839m.g, Carubv10023842m.g, Carubv10023854m.g, Carubv10023855m.g, Carubv10023858m.g, Carubv10023865m.g, Carubv10023887m.g, Carubv10023893m.g, Carubv10023894m.g, Carubv10023896m.g, Carubv10023900m.g, Carubv10023901m.g, Carubv10023904m.g, Carubv10023905m.g, Carubv10023911m.g,
Carubv10023914m.g, Carubv10023915m.g, Carubv10023926m.g, Carubv10023927m.g, Carubv10023928m.g, Carubv10023936m.g, Carubv10023937m.g, Carubv10023938m.g, Carubv10023952m.g, Carubv10023955m.g, Carubv10023958m.g, Carubv10023959m.g, Carubv10023983m.g, Carubv10023991m.g, Carubv10023993m.g, Carubv10023995m.g, Carubv10024004m.g, Carubv10024008m.g, Carubv10024010m.g, Carubv10024012m.g, Carubv10024016m.g, Carubv10024022m.g, Carubv10024028m.g, Carubv10024039m.g, Carubv10024040m.g,
Carubv10024045m.g, Carubv10024046m.g, Carubv10024049m.g, Carubv10024054m.g, Carubv10024055m.g, Carubv10024082m.g, Carubv10024084m.g, Carubv10024085m.g, Carubv10024095m.g, Carubv10024101m.g, Carubv10024106m.g, Carubv10024111m.g, Carubv10024117m.g, Carubv10024119m.g, Carubv10024122m.g, Carubv10024131m.g, Carubv10024135m.g, Carubv10024137m.g, Carubv10024139m.g, Carubv10024141m.g, Carubv10024145m.g, Carubv10024146m.g, Carubv10024147m.g, Carubv10024149m.g, Carubv10024150m.g,
Carubv10024158m.g, Carubv10024159m.g, Carubv10024162m.g, Carubv10024168m.g, Carubv10024169m.g, Carubv10024172m.g, Carubv10024179m.g, Carubv10024182m.g, Carubv10024184m.g, Carubv10024186m.g, Carubv10024187m.g, Carubv10024191m.g, Carubv10024196m.g, Carubv10024199m.g, Carubv10024200m.g, Carubv10024209m.g, Carubv10024210m.g, Carubv10024211m.g, Carubv10024224m.g, Carubv10024228m.g, Carubv10024232m.g, Carubv10024233m.g, Carubv10024237m.g, Carubv10024245m.g, Carubv10024248m.g,
Carubv10024249m.g, Carubv10024253m.g, Carubv10024259m.g, Carubv10024261m.g, Carubv10024277m.g, Carubv10024298m.g, Carubv10024299m.g, Carubv10024309m.g, Carubv10024314m.g, Carubv10024316m.g, Carubv10024318m.g, Carubv10024323m.g, Carubv10024324m.g, Carubv10024340m.g, Carubv10024343m.g, Carubv10024344m.g, Carubv10024347m.g, Carubv10024353m.g, Carubv10024364m.g, Carubv10024366m.g, Carubv10024369m.g, Carubv10024371m.g, Carubv10024372m.g, Carubv10024377m.g, Carubv10024385m.g,
Carubv10024392m.g, Carubv10024402m.g, Carubv10024406m.g, Carubv10024408m.g, Carubv10024412m.g, Carubv10024415m.g, Carubv10024416m.g, Carubv10024418m.g, Carubv10024424m.g, Carubv10024433m.g, Carubv10024443m.g, Carubv10024445m.g, Carubv10024447m.g, Carubv10024450m.g, Carubv10024456m.g, Carubv10024479m.g, Carubv10024481m.g, Carubv10024487m.g, Carubv10024496m.g, Carubv10024498m.g, Carubv10024506m.g, Carubv10024512m.g, Carubv10024513m.g, Carubv10024520m.g, Carubv10024526m.g,
Carubv10024538m.g, Carubv10024546m.g, Carubv10024553m.g, Carubv10024558m.g, Carubv10024560m.g, Carubv10024570m.g, Carubv10024573m.g, Carubv10024577m.g, Carubv10024579m.g, Carubv10024584m.g, Carubv10024587m.g, Carubv10024590m.g, Carubv10024597m.g, Carubv10024598m.g, Carubv10024601m.g, Carubv10024609m.g, Carubv10024611m.g, Carubv10024621m.g, Carubv10024624m.g, Carubv10024625m.g, Carubv10024637m.g, Carubv10024647m.g, Carubv10024660m.g, Carubv10024669m.g, Carubv10024673m.g,
Carubv10024677m.g, Carubv10024695m.g, Carubv10024697m.g, Carubv10024709m.g, Carubv10024713m.g, Carubv10024719m.g, Carubv10024720m.g, Carubv10024728m.g, Carubv10024731m.g, Carubv10024735m.g, Carubv10024742m.g, Carubv10024749m.g, Carubv10024758m.g, Carubv10024766m.g, Carubv10024779m.g, Carubv10024782m.g, Carubv10024785m.g, Carubv10024795m.g, Carubv10024796m.g, Carubv10024797m.g, Carubv10024798m.g, Carubv10024802m.g, Carubv10024812m.g, Carubv10024813m.g, Carubv10024817m.g,
Carubv10024819m.g, Carubv10024827m.g, Carubv10024829m.g, Carubv10024834m.g, Carubv10024837m.g, Carubv10024840m.g, Carubv10024859m.g, Carubv10024868m.g, Carubv10024874m.g, Carubv10024879m.g, Carubv10024882m.g, Carubv10024883m.g, Carubv10024891m.g, Carubv10024894m.g, Carubv10024895m.g, Carubv10024902m.g, Carubv10024914m.g, Carubv10024916m.g, Carubv10024918m.g, Carubv10024925m.g, Carubv10024926m.g, Carubv10024927m.g, Carubv10024937m.g, Carubv10024947m.g, Carubv10024952m.g,
Carubv10024958m.g, Carubv10024960m.g, Carubv10024964m.g, Carubv10024981m.g, Carubv10024983m.g, Carubv10024988m.g, Carubv10024990m.g, Carubv10024991m.g, Carubv10024995m.g, Carubv10025005m.g, Carubv10025008m.g, Carubv10025012m.g, Carubv10025023m.g, Carubv10025026m.g, Carubv10025028m.g, Carubv10025041m.g, Carubv10025053m.g, Carubv10025063m.g, Carubv10025066m.g, Carubv10025070m.g, Carubv10025077m.g, Carubv10025089m.g, Carubv10025093m.g, Carubv10025098m.g, Carubv10025102m.g,
Carubv10025110m.g, Carubv10025115m.g, Carubv10025117m.g, Carubv10025119m.g, Carubv10025120m.g, Carubv10025124m.g, Carubv10025137m.g, Carubv10025138m.g, Carubv10025140m.g, Carubv10025147m.g, Carubv10025162m.g, Carubv10025166m.g, Carubv10025172m.g, Carubv10025175m.g, Carubv10025180m.g, Carubv10025185m.g, Carubv10025186m.g, Carubv10025188m.g, Carubv10025193m.g, Carubv10025195m.g, Carubv10025205m.g, Carubv10025207m.g, Carubv10025213m.g, Carubv10025214m.g, Carubv10025229m.g,
Carubv10025239m.g, Carubv10025240m.g, Carubv10025241m.g, Carubv10025249m.g, Carubv10025256m.g, Carubv10025265m.g, Carubv10025275m.g, Carubv10025277m.g, Carubv10025280m.g, Carubv10025287m.g, Carubv10025289m.g, Carubv10025297m.g, Carubv10025299m.g, Carubv10025314m.g, Carubv10025320m.g, Carubv10025321m.g, Carubv10025323m.g, Carubv10025336m.g, Carubv10025348m.g, Carubv10025351m.g, Carubv10025355m.g, Carubv10025358m.g, Carubv10025367m.g, Carubv10025368m.g, Carubv10025383m.g,
Carubv10025396m.g, Carubv10025398m.g, Carubv10025400m.g, Carubv10025404m.g, Carubv10025410m.g, Carubv10025412m.g, Carubv10025416m.g, Carubv10025424m.g, Carubv10025435m.g, Carubv10025439m.g, Carubv10025441m.g, Carubv10025444m.g, Carubv10025445m.g, Carubv10025448m.g, Carubv10025450m.g, Carubv10025458m.g, Carubv10025469m.g, Carubv10025478m.g, Carubv10025482m.g, Carubv10025484m.g, Carubv10025487m.g, Carubv10025492m.g, Carubv10025495m.g, Carubv10025498m.g, Carubv10025500m.g,
Carubv10025507m.g, Carubv10025508m.g, Carubv10025512m.g, Carubv10025517m.g, Carubv10025521m.g, Carubv10025523m.g, Carubv10025531m.g, Carubv10025535m.g, Carubv10025538m.g, Carubv10025547m.g, Carubv10025548m.g, Carubv10025549m.g, Carubv10025552m.g, Carubv10025553m.g, Carubv10025562m.g, Carubv10025568m.g, Carubv10025569m.g, Carubv10025573m.g, Carubv10025582m.g, Carubv10025587m.g, Carubv10025589m.g, Carubv10025591m.g, Carubv10025594m.g, Carubv10025601m.g, Carubv10025619m.g,
Carubv10025620m.g, Carubv10025630m.g, Carubv10025631m.g, Carubv10025635m.g, Carubv10025656m.g, Carubv10025663m.g, Carubv10025665m.g, Carubv10025667m.g, Carubv10025669m.g, Carubv10025678m.g, Carubv10025681m.g, Carubv10025682m.g, Carubv10025683m.g, Carubv10025694m.g, Carubv10025697m.g, Carubv10025711m.g, Carubv10025712m.g, Carubv10025716m.g, Carubv10025723m.g, Carubv10025730m.g, Carubv10025737m.g, Carubv10025739m.g, Carubv10025747m.g, Carubv10025748m.g, Carubv10025751m.g,
Carubv10025752m.g, Carubv10025755m.g, Carubv10025773m.g, Carubv10025776m.g, Carubv10025777m.g, Carubv10025778m.g, Carubv10025779m.g, Carubv10025781m.g, Carubv10025783m.g, Carubv10025785m.g, Carubv10025786m.g, Carubv10025796m.g, Carubv10025800m.g, Carubv10025804m.g, Carubv10025805m.g, Carubv10025819m.g, Carubv10025821m.g, Carubv10025825m.g, Carubv10025837m.g, Carubv10025841m.g, Carubv10025843m.g, Carubv10025846m.g, Carubv10025850m.g, Carubv10025861m.g, Carubv10025864m.g,
Carubv10025867m.g, Carubv10025875m.g, Carubv10025876m.g, Carubv10025877m.g, Carubv10025879m.g, Carubv10025885m.g, Carubv10025889m.g, Carubv10025891m.g, Carubv10025894m.g, Carubv10025895m.g, Carubv10025898m.g, Carubv10025899m.g, Carubv10025905m.g, Carubv10025906m.g, Carubv10025912m.g, Carubv10025914m.g, Carubv10025916m.g, Carubv10025920m.g, Carubv10025953m.g, Carubv10025958m.g, Carubv10025960m.g, Carubv10025978m.g, Carubv10025979m.g, Carubv10025981m.g, Carubv10025986m.g,
Carubv10025989m.g, Carubv10025997m.g, Carubv10026001m.g, Carubv10026005m.g, Carubv10026015m.g, Carubv10026017m.g, Carubv10026024m.g, Carubv10026026m.g, Carubv10026037m.g, Carubv10026038m.g, Carubv10026048m.g, Carubv10026049m.g, Carubv10026052m.g, Carubv10026056m.g, Carubv10026062m.g, Carubv10026064m.g, Carubv10026069m.g, Carubv10026071m.g, Carubv10026074m.g, Carubv10026081m.g, Carubv10026086m.g, Carubv10026087m.g, Carubv10026094m.g, Carubv10026096m.g, Carubv10026112m.g,
Carubv10026116m.g, Carubv10026121m.g, Carubv10026126m.g, Carubv10026127m.g, Carubv10026128m.g, Carubv10026138m.g, Carubv10026139m.g, Carubv10026140m.g, Carubv10026148m.g, Carubv10026149m.g, Carubv10026162m.g, Carubv10026163m.g, Carubv10026170m.g, Carubv10026171m.g, Carubv10026177m.g, Carubv10026178m.g, Carubv10026182m.g, Carubv10026188m.g, Carubv10026189m.g, Carubv10026198m.g, Carubv10026199m.g, Carubv10026200m.g, Carubv10026206m.g, Carubv10026210m.g, Carubv10026217m.g,
Carubv10026218m.g, Carubv10026226m.g, Carubv10026227m.g, Carubv10026228m.g, Carubv10026237m.g, Carubv10026239m.g, Carubv10026243m.g, Carubv10026245m.g, Carubv10026253m.g, Carubv10026261m.g, Carubv10026263m.g, Carubv10026268m.g, Carubv10026270m.g, Carubv10026289m.g, Carubv10026292m.g, Carubv10026293m.g, Carubv10026295m.g, Carubv10026297m.g, Carubv10026299m.g, Carubv10026301m.g, Carubv10026306m.g, Carubv10026313m.g, Carubv10026315m.g, Carubv10026317m.g, Carubv10026328m.g,
Carubv10026329m.g, Carubv10026333m.g, Carubv10026338m.g, Carubv10026340m.g, Carubv10026341m.g, Carubv10026358m.g, Carubv10026360m.g, Carubv10026363m.g, Carubv10026381m.g, Carubv10026384m.g, Carubv10026391m.g, Carubv10026394m.g, Carubv10026397m.g, Carubv10026404m.g, Carubv10026409m.g, Carubv10026414m.g, Carubv10026425m.g, Carubv10026427m.g, Carubv10026431m.g, Carubv10026434m.g, Carubv10026435m.g, Carubv10026437m.g, Carubv10026440m.g, Carubv10026451m.g, Carubv10026455m.g,
Carubv10026457m.g, Carubv10026461m.g, Carubv10026463m.g, Carubv10026465m.g, Carubv10026469m.g, Carubv10026470m.g, Carubv10026474m.g, Carubv10026476m.g, Carubv10026477m.g, Carubv10026482m.g, Carubv10026485m.g, Carubv10026489m.g, Carubv10026498m.g, Carubv10026504m.g, Carubv10026512m.g, Carubv10026514m.g, Carubv10026518m.g, Carubv10026533m.g, Carubv10026534m.g, Carubv10026535m.g, Carubv10026538m.g, Carubv10026545m.g, Carubv10026546m.g, Carubv10026552m.g, Carubv10026562m.g,
Carubv10026567m.g, Carubv10026572m.g, Carubv10026574m.g, Carubv10026576m.g, Carubv10026580m.g, Carubv10026598m.g, Carubv10026599m.g, Carubv10026602m.g, Carubv10026603m.g, Carubv10026605m.g, Carubv10026606m.g, Carubv10026608m.g, Carubv10026609m.g, Carubv10026616m.g, Carubv10026617m.g, Carubv10026618m.g, Carubv10026619m.g, Carubv10026622m.g, Carubv10026626m.g, Carubv10026628m.g, Carubv10026631m.g, Carubv10026636m.g, Carubv10026648m.g, Carubv10026651m.g, Carubv10026652m.g,
Carubv10026665m.g, Carubv10026666m.g, Carubv10026671m.g, Carubv10026673m.g, Carubv10026682m.g, Carubv10026698m.g, Carubv10026705m.g, Carubv10026710m.g, Carubv10026712m.g, Carubv10026717m.g, Carubv10026720m.g, Carubv10026721m.g, Carubv10026723m.g, Carubv10026727m.g, Carubv10026729m.g, Carubv10026733m.g, Carubv10026734m.g, Carubv10026735m.g, Carubv10026736m.g, Carubv10026737m.g, Carubv10026742m.g, Carubv10026745m.g, Carubv10026747m.g, Carubv10026750m.g, Carubv10026751m.g,
Carubv10026755m.g, Carubv10026758m.g, Carubv10026765m.g, Carubv10026773m.g, Carubv10026780m.g, Carubv10026795m.g, Carubv10026801m.g, Carubv10026806m.g, Carubv10026813m.g, Carubv10026819m.g, Carubv10026827m.g, Carubv10026830m.g, Carubv10026831m.g, Carubv10026835m.g, Carubv10026837m.g, Carubv10026839m.g, Carubv10026847m.g, Carubv10026856m.g, Carubv10026864m.g, Carubv10026874m.g, Carubv10026875m.g, Carubv10026882m.g, Carubv10026889m.g, Carubv10026891m.g, Carubv10026893m.g,
Carubv10026896m.g, Carubv10026902m.g, Carubv10026904m.g, Carubv10026907m.g, Carubv10026910m.g, Carubv10026913m.g, Carubv10026931m.g, Carubv10026935m.g, Carubv10026940m.g, Carubv10026943m.g, Carubv10026948m.g, Carubv10026956m.g, Carubv10026957m.g, Carubv10026966m.g, Carubv10026974m.g, Carubv10026978m.g, Carubv10026981m.g, Carubv10026984m.g, Carubv10027000m.g, Carubv10027004m.g, Carubv10027006m.g, Carubv10027012m.g, Carubv10027017m.g, Carubv10027023m.g, Carubv10027024m.g,
Carubv10027027m.g, Carubv10027029m.g, Carubv10027033m.g, Carubv10027039m.g, Carubv10027041m.g, Carubv10027044m.g, Carubv10027056m.g, Carubv10027057m.g, Carubv10027060m.g, Carubv10027067m.g, Carubv10027068m.g, Carubv10027079m.g, Carubv10027080m.g, Carubv10027082m.g, Carubv10027093m.g, Carubv10027095m.g, Carubv10027097m.g, Carubv10027106m.g, Carubv10027109m.g, Carubv10027112m.g, Carubv10027113m.g, Carubv10027121m.g, Carubv10027124m.g, Carubv10027125m.g, Carubv10027131m.g,
Carubv10027139m.g, Carubv10027142m.g, Carubv10027145m.g, Carubv10027149m.g, Carubv10027151m.g, Carubv10027155m.g, Carubv10027156m.g, Carubv10027163m.g, Carubv10027167m.g, Carubv10027171m.g, Carubv10027181m.g, Carubv10027188m.g, Carubv10027190m.g, Carubv10027195m.g, Carubv10027203m.g, Carubv10027207m.g, Carubv10027210m.g, Carubv10027215m.g, Carubv10027216m.g, Carubv10027219m.g, Carubv10027225m.g, Carubv10027231m.g, Carubv10027232m.g, Carubv10027237m.g, Carubv10027256m.g,
Carubv10027258m.g, Carubv10027260m.g, Carubv10027272m.g, Carubv10027276m.g, Carubv10027280m.g, Carubv10027287m.g, Carubv10027297m.g, Carubv10027299m.g, Carubv10027300m.g, Carubv10027309m.g, Carubv10027313m.g, Carubv10027316m.g, Carubv10027317m.g, Carubv10027319m.g, Carubv10027323m.g, Carubv10027324m.g, Carubv10027330m.g, Carubv10027333m.g, Carubv10027338m.g, Carubv10027340m.g, Carubv10027341m.g, Carubv10027348m.g, Carubv10027359m.g, Carubv10027363m.g, Carubv10027364m.g,
Carubv10027367m.g, Carubv10027374m.g, Carubv10027377m.g, Carubv10027378m.g, Carubv10027386m.g, Carubv10027399m.g, Carubv10027407m.g, Carubv10027408m.g, Carubv10027410m.g, Carubv10027411m.g, Carubv10027413m.g, Carubv10027414m.g, Carubv10027424m.g, Carubv10027425m.g, Carubv10027426m.g, Carubv10027444m.g, Carubv10027446m.g, Carubv10027447m.g, Carubv10027449m.g, Carubv10027450m.g, Carubv10027454m.g, Carubv10027464m.g, Carubv10027465m.g, Carubv10027467m.g, Carubv10027471m.g,
Carubv10027472m.g, Carubv10027474m.g, Carubv10027480m.g, Carubv10027488m.g, Carubv10027490m.g, Carubv10027495m.g, Carubv10027496m.g, Carubv10027497m.g, Carubv10027499m.g, Carubv10027509m.g, Carubv10027513m.g, Carubv10027518m.g, Carubv10027520m.g, Carubv10027521m.g, Carubv10027524m.g, Carubv10027530m.g, Carubv10027534m.g, Carubv10027555m.g, Carubv10027558m.g, Carubv10027565m.g, Carubv10027570m.g, Carubv10027582m.g, Carubv10027585m.g, Carubv10027587m.g, Carubv10027588m.g,
Carubv10027589m.g, Carubv10027594m.g, Carubv10027599m.g, Carubv10027601m.g, Carubv10027604m.g, Carubv10027608m.g, Carubv10027609m.g, Carubv10027611m.g, Carubv10027616m.g, Carubv10027617m.g, Carubv10027619m.g, Carubv10027622m.g, Carubv10027623m.g, Carubv10027627m.g, Carubv10027637m.g, Carubv10027642m.g, Carubv10027644m.g, Carubv10027645m.g, Carubv10027653m.g, Carubv10027672m.g, Carubv10027673m.g, Carubv10027680m.g, Carubv10027693m.g, Carubv10027694m.g, Carubv10027701m.g,
Carubv10027703m.g, Carubv10027708m.g, Carubv10027711m.g, Carubv10027712m.g, Carubv10027713m.g, Carubv10027716m.g, Carubv10027718m.g, Carubv10027722m.g, Carubv10027733m.g, Carubv10027734m.g, Carubv10027735m.g, Carubv10027736m.g, Carubv10027742m.g, Carubv10027752m.g, Carubv10027754m.g, Carubv10027760m.g, Carubv10027763m.g, Carubv10027775m.g, Carubv10027779m.g, Carubv10027780m.g, Carubv10027787m.g, Carubv10027791m.g, Carubv10027793m.g, Carubv10027805m.g, Carubv10027810m.g,
Carubv10027811m.g, Carubv10027822m.g, Carubv10027823m.g, Carubv10027825m.g, Carubv10027829m.g, Carubv10027831m.g, Carubv10027834m.g, Carubv10027835m.g, Carubv10027858m.g, Carubv10027864m.g, Carubv10027870m.g, Carubv10027871m.g, Carubv10027879m.g, Carubv10027889m.g, Carubv10027892m.g, Carubv10027898m.g, Carubv10027899m.g, Carubv10027913m.g, Carubv10027914m.g, Carubv10027923m.g, Carubv10027925m.g, Carubv10027939m.g, Carubv10027946m.g, Carubv10027948m.g, Carubv10027953m.g,
Carubv10027956m.g, Carubv10027957m.g, Carubv10027960m.g, Carubv10027963m.g, Carubv10027964m.g, Carubv10027965m.g, Carubv10027971m.g, Carubv10027974m.g, Carubv10027988m.g, Carubv10027989m.g, Carubv10027992m.g, Carubv10027999m.g, Carubv10028000m.g, Carubv10028002m.g, Carubv10028018m.g, Carubv10028020m.g, Carubv10028025m.g, Carubv10028030m.g, Carubv10028042m.g, Carubv10028061m.g, Carubv10028071m.g, Carubv10028087m.g, Carubv10028088m.g, Carubv10028097m.g, Carubv10028102m.g,
Carubv10028105m.g, Carubv10028107m.g, Carubv10028111m.g, Carubv10028127m.g, Carubv10028131m.g, Carubv10028133m.g, Carubv10028140m.g, Carubv10028145m.g, Carubv10028161m.g, Carubv10028165m.g, Carubv10028173m.g, Carubv10028176m.g, Carubv10028180m.g, Carubv10028182m.g, Carubv10028187m.g, Carubv10028188m.g, Carubv10028189m.g, Carubv10028202m.g, Carubv10028205m.g, Carubv10028209m.g, Carubv10028216m.g, Carubv10028220m.g, Carubv10028230m.g, Carubv10028232m.g, Carubv10028240m.g,
Carubv10028244m.g, Carubv10028249m.g, Carubv10028251m.g, Carubv10028257m.g, Carubv10028261m.g, Carubv10028262m.g, Carubv10028263m.g, Carubv10028272m.g, Carubv10028275m.g, Carubv10028277m.g, Carubv10028280m.g, Carubv10028289m.g, Carubv10028294m.g, Carubv10028300m.g, Carubv10028304m.g, Carubv10028305m.g, Carubv10028313m.g, Carubv10028314m.g, Carubv10028316m.g, Carubv10028324m.g, Carubv10028325m.g, Carubv10028326m.g, Carubv10028327m.g, Carubv10028329m.g, Carubv10028335m.g,
Carubv10028336m.g, Carubv10028337m.g, Carubv10028356m.g, Carubv10028368m.g, Carubv10028374m.g, Carubv10028376m.g, Carubv10028379m.g, Carubv10028382m.g, Carubv10028384m.g, Carubv10028396m.g, Carubv10028397m.g, Carubv10028399m.g, Carubv10028408m.g, Carubv10028418m.g, Carubv10028423m.g, Carubv10028427m.g, Carubv10028434m.g, Carubv10028440m.g, Carubv10028442m.g, Carubv10028443m.g, Carubv10028450m.g, Carubv10028454m.g, Carubv10028457m.g, Carubv10028458m.g, Carubv10028465m.g,
Carubv10028468m.g, Carubv10028470m.g, Carubv10028476m.g, Carubv10028480m.g, Carubv10028482m.g, Carubv10028484m.g, Carubv10028485m.g, Carubv10028486m.g, Carubv10028491m.g, Carubv10028495m.g, Carubv10028497m.g, Carubv10028503m.g, Carubv10028524m.g, Carubv10028526m.g, Carubv10028527m.g, Carubv10028530m.g, Carubv10028536m.g, Carubv10028537m.g, Carubv10028554m.g, Carubv10028557m.g, Carubv10028558m.g, Carubv10028562m.g, Carubv10028567m.g, Carubv10028570m.g, Carubv10028574m.g,
Carubv10028579m.g, Carubv10028580m.g, Carubv10028588m.g, Carubv10028599m.g, Carubv10028601m.g, Carubv10028602m.g, Carubv10028613m.g, Carubv10028616m.g, Carubv10028625m.g, Carubv10028637m.g, Carubv10028639m.g, Carubv10028645m.g, Carubv10028656m.g, Carubv10028658m.g, Carubv10028660m.g, Carubv10028661m.g, Carubv10028664m.g, Carubv10028666m.g, Carubv10028676m.g, Carubv10028683m.g, Carubv10028696m.g
